# Fatty acid degradation - Gigantopelta aegis (peltospirid snail)
KEGG pathway gae00071
Organism: Gigantopelta aegis (peltospirid snail) (Eukaryotes > Animals > other Protostomes > Mollusks)
Genes are placed on KEGG's reference pathway by orthology. The organism may not use every step.
Class: Metabolism > Lipid metabolism

## beta-Oxidation (module M00087, complete in this genome)
Step 1: Palmitoyl-CoA => trans-Hexadec-2-enoyl-CoA. Palmitoyl-CoA + FAD <=> trans-Hexadec-2-enoyl-CoA + FADH2 (R01279, EC 1.3.3.6, 1.3.8.8, 1.3.8.9). Catalysed by acyl-CoA oxidase: 121369361, 121377310, 121377990, 121392640; long-chain-acyl-CoA dehydrogenase: 121385404; very long chain acyl-CoA dehydrogenase: 121375144.
Step 2: trans-Hexadec-2-enoyl-CoA <=> (S)-3-Hydroxyhexadecanoyl-CoA. (S)-3-Hydroxyhexadecanoyl-CoA <=> trans-Hexadec-2-enoyl-CoA + H2O (R04738, EC 4.2.1.17). Catalysed by enoyl-CoA hydratase: 121378856; enoyl-CoA hydratase / 3-hydroxyacyl-CoA dehydrogenase / 3,2-trans-enoyl-CoA isomerase: 121381196; enoyl-CoA hydratase / long-chain 3-hydroxyacyl-CoA dehydrogenase: 121374973.
Step 3: (S)-3-Hydroxyhexadecanoyl-CoA <=> 3-Oxopalmitoyl-CoA. (S)-3-Hydroxyhexadecanoyl-CoA + NAD+ <=> 3-Oxopalmitoyl-CoA + NADH + H+ (R04737, EC 1.1.1.211, 1.1.1.35). Catalysed by 3-hydroxyacyl-CoA dehydrogenase: 121378589; enoyl-CoA hydratase / 3-hydroxyacyl-CoA dehydrogenase / 3,2-trans-enoyl-CoA isomerase: 121381196; enoyl-CoA hydratase / long-chain 3-hydroxyacyl-CoA dehydrogenase: 121374973.
Step 4: 3-Oxopalmitoyl-CoA <=> Tetradecanoyl-CoA + Acetyl-CoA. Tetradecanoyl-CoA + Acetyl-CoA <=> CoA + 3-Oxopalmitoyl-CoA (R03991, EC 2.3.1.16). Catalysed by acetyl-CoA acyltransferase 2: 121380802; acetyl-CoA acyltransferase: 121374974; acetyl-CoA acyltransferase 1: 121380634.
Step 5: Tetradecanoyl-CoA => trans-Tetradec-2-enoyl-CoA. Tetradecanoyl-CoA + FAD <=> trans-Tetradec-2-enoyl-CoA + FADH2 (R03990, EC 1.3.3.6, 1.3.8.8, 1.3.8.9). Catalysed by acyl-CoA oxidase: 121369361, 121377310, 121377990, 121392640; long-chain-acyl-CoA dehydrogenase: 121385404; very long chain acyl-CoA dehydrogenase: 121375144.
Step 6: trans-Tetradec-2-enoyl-CoA <=> (S)-3-Hydroxytetradecanoyl-CoA. (S)-3-Hydroxytetradecanoyl-CoA <=> trans-Tetradec-2-enoyl-CoA + H2O (R04740, EC 4.2.1.17). Catalysed by enoyl-CoA hydratase: 121378856; enoyl-CoA hydratase / 3-hydroxyacyl-CoA dehydrogenase / 3,2-trans-enoyl-CoA isomerase: 121381196; enoyl-CoA hydratase / long-chain 3-hydroxyacyl-CoA dehydrogenase: 121374973.
Step 7: (S)-3-Hydroxytetradecanoyl-CoA <=> 3-Oxotetradecanoyl-CoA. (S)-3-Hydroxytetradecanoyl-CoA + NAD+ <=> 3-Oxotetradecanoyl-CoA + NADH (R04739, EC 1.1.1.211, 1.1.1.35). Catalysed by 3-hydroxyacyl-CoA dehydrogenase: 121378589; enoyl-CoA hydratase / 3-hydroxyacyl-CoA dehydrogenase / 3,2-trans-enoyl-CoA isomerase: 121381196; enoyl-CoA hydratase / long-chain 3-hydroxyacyl-CoA dehydrogenase: 121374973.
Step 8: 3-Oxotetradecanoyl-CoA <=> Lauroyl-CoA + Acetyl-CoA. Lauroyl-CoA + Acetyl-CoA <=> CoA + 3-Oxotetradecanoyl-CoA (R03858, EC 2.3.1.16). Catalysed by acetyl-CoA acyltransferase 2: 121380802; acetyl-CoA acyltransferase: 121374974; acetyl-CoA acyltransferase 1: 121380634.
Step 9: Lauroyl-CoA => 2-trans-Dodecenoyl-CoA. Lauroyl-CoA + FAD <=> 2-trans-Dodecenoyl-CoA + FADH2 (R03857, EC 1.3.3.6, 1.3.8.8). Catalysed by acyl-CoA oxidase: 121369361, 121377310, 121377990, 121392640; long-chain-acyl-CoA dehydrogenase: 121385404.
Step 10: 2-trans-Dodecenoyl-CoA <=> (S)-3-Hydroxydodecanoyl-CoA. (S)-3-Hydroxydodecanoyl-CoA <=> 2-trans-Dodecenoyl-CoA + H2O (R04170, EC 4.2.1.17). Catalysed by enoyl-CoA hydratase: 121378856; enoyl-CoA hydratase / 3-hydroxyacyl-CoA dehydrogenase / 3,2-trans-enoyl-CoA isomerase: 121381196; enoyl-CoA hydratase / long-chain 3-hydroxyacyl-CoA dehydrogenase: 121374973.
Step 11: (S)-3-Hydroxydodecanoyl-CoA <=> 3-Oxododecanoyl-CoA. (S)-3-Hydroxydodecanoyl-CoA + NAD+ <=> 3-Oxododecanoyl-CoA + NADH + H+ (R04741, EC 1.1.1.211, 1.1.1.35). Catalysed by 3-hydroxyacyl-CoA dehydrogenase: 121378589; enoyl-CoA hydratase / 3-hydroxyacyl-CoA dehydrogenase / 3,2-trans-enoyl-CoA isomerase: 121381196; enoyl-CoA hydratase / long-chain 3-hydroxyacyl-CoA dehydrogenase: 121374973.
Step 12: 3-Oxododecanoyl-CoA <=> Decanoyl-CoA + Acetyl-CoA. Decanoyl-CoA + Acetyl-CoA <=> CoA + 3-Oxododecanoyl-CoA (R04742, EC 2.3.1.16). Catalysed by acetyl-CoA acyltransferase 2: 121380802; acetyl-CoA acyltransferase: 121374974; acetyl-CoA acyltransferase 1: 121380634.
Step 13: Decanoyl-CoA => trans-Dec-2-enoyl-CoA. Decanoyl-CoA + FAD <=> trans-Dec-2-enoyl-CoA + FADH2 (R04754, EC 1.3.3.6, 1.3.8.8). Catalysed by acyl-CoA oxidase: 121369361, 121377310, 121377990, 121392640; long-chain-acyl-CoA dehydrogenase: 121385404.
Step 14: trans-Dec-2-enoyl-CoA <=> (S)-Hydroxydecanoyl-CoA. (S)-Hydroxydecanoyl-CoA <=> trans-Dec-2-enoyl-CoA + H2O (R04744, EC 4.2.1.17). Catalysed by enoyl-CoA hydratase: 121378856; enoyl-CoA hydratase / 3-hydroxyacyl-CoA dehydrogenase / 3,2-trans-enoyl-CoA isomerase: 121381196; enoyl-CoA hydratase / long-chain 3-hydroxyacyl-CoA dehydrogenase: 121374973.
Step 15: (S)-Hydroxydecanoyl-CoA <=> 3-Oxodecanoyl-CoA. (S)-Hydroxydecanoyl-CoA + NAD+ <=> 3-Oxodecanoyl-CoA + NADH + H+ (R04743, EC 1.1.1.211, 1.1.1.35). Catalysed by 3-hydroxyacyl-CoA dehydrogenase: 121378589; enoyl-CoA hydratase / 3-hydroxyacyl-CoA dehydrogenase / 3,2-trans-enoyl-CoA isomerase: 121381196; enoyl-CoA hydratase / long-chain 3-hydroxyacyl-CoA dehydrogenase: 121374973.
Step 16: 3-Oxodecanoyl-CoA <=> Octanoyl-CoA + Acetyl-CoA. Octanoyl-CoA + Acetyl-CoA <=> CoA + 3-Oxodecanoyl-CoA (R03778, EC 2.3.1.16). Catalysed by acetyl-CoA acyltransferase 2: 121380802; acetyl-CoA acyltransferase: 121374974; acetyl-CoA acyltransferase 1: 121380634.
Step 17: Octanoyl-CoA => trans-Oct-2-enoyl-CoA. Octanoyl-CoA + FAD <=> trans-Oct-2-enoyl-CoA + FADH2 (R03777, EC 1.3.3.6, 1.3.8.8). Catalysed by acyl-CoA oxidase: 121369361, 121377310, 121377990, 121392640; long-chain-acyl-CoA dehydrogenase: 121385404.
Step 18: trans-Oct-2-enoyl-CoA <=> (S)-3-Hydroxyoctanoyl-CoA. (S)-3-Hydroxyoctanoyl-CoA <=> trans-Oct-2-enoyl-CoA + H2O (R04746, EC 4.2.1.17). Catalysed by enoyl-CoA hydratase: 121378856; enoyl-CoA hydratase / 3-hydroxyacyl-CoA dehydrogenase / 3,2-trans-enoyl-CoA isomerase: 121381196; enoyl-CoA hydratase / long-chain 3-hydroxyacyl-CoA dehydrogenase: 121374973.
Step 19: (S)-3-Hydroxyoctanoyl-CoA <=> 3-Oxooctanoyl-CoA. (S)-3-Hydroxyoctanoyl-CoA + NAD+ <=> 3-Oxooctanoyl-CoA + NADH + H+ (R04745, EC 1.1.1.211, 1.1.1.35). Catalysed by 3-hydroxyacyl-CoA dehydrogenase: 121378589; enoyl-CoA hydratase / 3-hydroxyacyl-CoA dehydrogenase / 3,2-trans-enoyl-CoA isomerase: 121381196; enoyl-CoA hydratase / long-chain 3-hydroxyacyl-CoA dehydrogenase: 121374973.
Step 20: 3-Oxooctanoyl-CoA <=> Hexanoyl-CoA + Acetyl-CoA. Hexanoyl-CoA + Acetyl-CoA <=> CoA + 3-Oxooctanoyl-CoA (R04747, EC 2.3.1.16). Catalysed by acetyl-CoA acyltransferase 2: 121380802; acetyl-CoA acyltransferase: 121374974; acetyl-CoA acyltransferase 1: 121380634.
Step 21: Hexanoyl-CoA => trans-Hex-2-enoyl-CoA. Hexanoyl-CoA + FAD <=> trans-Hex-2-enoyl-CoA + FADH2 (R04751, EC 1.3.3.6, 1.3.8.1, 1.3.8.5, 1.3.8.8). Catalysed by acyl-CoA oxidase: 121369361, 121377310, 121377990, 121392640; butyryl-CoA dehydrogenase: 121368015; long-chain-acyl-CoA dehydrogenase: 121385404; short-chain 2-methylacyl-CoA dehydrogenase: 121384123.
Step 22: trans-Hex-2-enoyl-CoA <=> (S)-Hydroxyhexanoyl-CoA. (S)-Hydroxyhexanoyl-CoA <=> trans-Hex-2-enoyl-CoA + H2O (R04749, EC 4.2.1.17). Catalysed by enoyl-CoA hydratase: 121378856; enoyl-CoA hydratase / 3-hydroxyacyl-CoA dehydrogenase / 3,2-trans-enoyl-CoA isomerase: 121381196; enoyl-CoA hydratase / long-chain 3-hydroxyacyl-CoA dehydrogenase: 121374973.
Step 23: (S)-Hydroxyhexanoyl-CoA <=> 3-Oxohexanoyl-CoA. (S)-Hydroxyhexanoyl-CoA + NAD+ <=> 3-Oxohexanoyl-CoA + NADH + H+ (R04748, EC 1.1.1.211, 1.1.1.35). Catalysed by 3-hydroxyacyl-CoA dehydrogenase: 121378589; enoyl-CoA hydratase / 3-hydroxyacyl-CoA dehydrogenase / 3,2-trans-enoyl-CoA isomerase: 121381196; enoyl-CoA hydratase / long-chain 3-hydroxyacyl-CoA dehydrogenase: 121374973.
Step 24: 3-Oxohexanoyl-CoA <=> Butanoyl-CoA + Acetyl-CoA. Acetyl-CoA + Butanoyl-CoA <=> CoA + 3-Oxohexanoyl-CoA (R01177, EC 2.3.1.16, 2.3.1.9). Catalysed by acetyl-CoA C-acetyltransferase: 121370808, 121372120; acetyl-CoA acyltransferase 2: 121380802; acetyl-CoA acyltransferase: 121374974; acetyl-CoA acyltransferase 1: 121380634.
Step 25: Butanoyl-CoA => Crotonoyl-CoA. Butanoyl-CoA + FAD <=> FADH2 + Crotonoyl-CoA (R01175, EC 1.3.3.6, 1.3.8.1). Catalysed by acyl-CoA oxidase: 121369361, 121377310, 121377990, 121392640; butyryl-CoA dehydrogenase: 121368015; short-chain 2-methylacyl-CoA dehydrogenase: 121384123.
Step 26: Crotonoyl-CoA <=> (S)-3-Hydroxybutanoyl-CoA. (S)-3-Hydroxybutanoyl-CoA <=> Crotonoyl-CoA + H2O (R03026, EC 4.2.1.17). Catalysed by enoyl-CoA hydratase: 121378856; enoyl-CoA hydratase / 3-hydroxyacyl-CoA dehydrogenase / 3,2-trans-enoyl-CoA isomerase: 121381196; enoyl-CoA hydratase / long-chain 3-hydroxyacyl-CoA dehydrogenase: 121374973.
Step 27: (S)-3-Hydroxybutanoyl-CoA <=> Acetoacetyl-CoA. (S)-3-Hydroxybutanoyl-CoA + NAD+ <=> Acetoacetyl-CoA + NADH + H+ (R01975, EC 1.1.1.35). Catalysed by 3-hydroxyacyl-CoA dehydrogenase: 121378589; enoyl-CoA hydratase / 3-hydroxyacyl-CoA dehydrogenase / 3,2-trans-enoyl-CoA isomerase: 121381196.
Step 28: Acetoacetyl-CoA <=> Acetyl-CoA. 2 Acetyl-CoA <=> CoA + Acetoacetyl-CoA (R00238, EC 2.3.1.16, 2.3.1.9). Catalysed by acetyl-CoA C-acetyltransferase: 121370808, 121372120; acetyl-CoA acyltransferase 2: 121380802; acetyl-CoA acyltransferase: 121374974; acetyl-CoA acyltransferase 1: 121380634.

## Further reactions
Hexadecanoic acid <=> Palmitoyl-CoA. ATP + Hexadecanoic acid + CoA <=> AMP + Palmitoyl-CoA + Diphosphate (R01280, EC 6.2.1.3). Catalysed by long-chain-fatty-acid---CoA ligase: 121374671, 121376880, 121378613, 121378906, 121379290, 121379969; long-chain-fatty-acid---CoA ligase: 121387085, 121391886.
L-Palmitoylcarnitine => Palmitoyl-CoA. Palmitoyl-CoA + L-Carnitine <=> CoA + L-Palmitoylcarnitine (R01923, EC 2.3.1.21). Catalysed by carnitine O-palmitoyltransferase 1, liver isoform: 121370983; carnitine O-palmitoyltransferase 2: 121367783.
Glutaryl-CoA => Crotonoyl-CoA. Glutaryl-CoA + FAD <=> FADH2 + Crotonoyl-CoA + CO2 (R02487, EC 1.3.8.6). Catalysed by glutaryl-CoA dehydrogenase: 121375353.
cis,cis-3,6-Dodecadienoyl-CoA <=> trans,cis-Lauro-2,6-dienoyl-CoA (R04756, EC 5.3.3.8). Catalysed by enoyl-CoA hydratase / 3-hydroxyacyl-CoA dehydrogenase / 3,2-trans-enoyl-CoA isomerase: 121381196; Delta3-Delta2-enoyl-CoA isomerase: 121388858.
Primary alcohol <=> Aldehyde. Primary alcohol + NAD+ <=> Aldehyde + NADH + H+ (R00623, EC 1.1.1.1). Catalysed by S-(hydroxymethyl)glutathione dehydrogenase / alcohol dehydrogenase: 121378868.
Aldehyde <=> Fatty acid. Aldehyde + NAD+ + H2O <=> Fatty acid + NADH + H+ (R00631, EC 1.2.1.3). Catalysed by aldehyde dehydrogenase (NAD+): 121370656, 121384796, 121392171; aldehyde dehydrogenase family 9 member A1: 121381337; aldehyde dehydrogenase family 7 member A1: 121383301.
Fatty acid => omega-Hydroxy fatty acid. Fatty acid + Oxygen + [Reduced NADPH---hemoprotein reductase] <=> omega-Hydroxy fatty acid + [Oxidized NADPH---hemoprotein reductase] + H2O (R01348, EC 1.14.14.80). Catalysed by long-chain fatty acid omega-monooxygenase: 121374908.

## Modules complete in this genome
beta-Oxidation, acyl-CoA synthesis (M00086)
beta-Oxidation (M00087)
